L-isoleucine biosynthesis in Rhizobium azibense

Class: Amino-acid biosynthesis. Proteins placed by automatic annotation (unreviewed entries).

Sub-pathway: 2-oxobutanoate from L-threonine
Step 1 of 1: threonine ammonia-lyase (EC 4.3.1.19). Genes: ilvA (EV130_1235, A0A4R3Q2S3)
  L-threonine = 2-oxobutanoate + NH4(+) [RHEA:22108]

Sub-pathway: 2-oxobutanoate from pyruvate
Step 1 of 3: (R)-citramalate synthase (EC 2.3.3.21). Genes: EV130_10883 (A0A4R3QMF8)
  pyruvate + acetyl-CoA + H2O = (3R)-citramalate + CoA + H(+) [RHEA:19045]

Sub-pathway: L-isoleucine from 2-oxobutanoate
Step 1 of 4: acetolactate synthase (EC 2.2.1.6). Genes: EV130_105233 (A0A4R3R3I9), EV130_105232 (A0A4R3RV82)
  2 pyruvate + H(+) = (2S)-2-acetolactate + CO2 [RHEA:25249]
Step 2 of 4: ketol-acid reductoisomerase (NADP(+)) (EC 1.1.1.86); ketol-acid reductoisomerase [NAD(P)(+)] (EC 1.1.1.383). Genes: ilvC (EV130_105262, A0A4V2VBN7)
  (2R)-2,3-dihydroxy-3-methylbutanoate + NADP(+) = (2S)-2-acetolactate + NADPH + H(+) [RHEA:22068]
  (2R,3R)-2,3-dihydroxy-3-methylpentanoate + NADP(+) = (S)-2-ethyl-2-hydroxy-3-oxobutanoate + NADPH + H(+) [RHEA:13493]
Step 3 of 4: dihydroxy-acid dehydratase (EC 4.2.1.9). Genes: ilvD (EV130_108354, A0A4V2VB22)
  (2R)-2,3-dihydroxy-3-methylbutanoate = 3-methyl-2-oxobutanoate + H2O [RHEA:24809]
  (2R,3R)-2,3-dihydroxy-3-methylpentanoate = (S)-3-methyl-2-oxopentanoate + H2O [RHEA:27694]
Step 4 of 4: branched-chain-amino-acid transaminase (EC 2.6.1.42). Genes: ilvE (EV130_10557, A0A4V2VBL9)
  L-leucine + 2-oxoglutarate = 4-methyl-2-oxopentanoate + L-glutamate [RHEA:18321]
  L-valine + 2-oxoglutarate = 3-methyl-2-oxobutanoate + L-glutamate [RHEA:24813]
  L-isoleucine + 2-oxoglutarate = (S)-3-methyl-2-oxopentanoate + L-glutamate [RHEA:24801]
